# Glycosaminoglycan biosynthesis - keratan sulfate - Otolemur garnettii (small-eared galago)
KEGG pathway oga00533
Organism: Otolemur garnettii (small-eared galago) (Eukaryotes > Animals > Mammals > Primates)
The steps and any description are KEGG's general ones. This genome's genes are matched to them by orthology.
Class: Metabolism > Glycan biosynthesis and metabolism

Genes:
FUT8 (100942221): alpha-(1,6)-fucosyltransferase isoform X1 [K00717; EC 2.4.1.68]
B3GNT2 (100942684): N-acetyllactosaminide beta-1,3-N-acetylglucosaminyltransferase 2 [K00741; EC 2.4.1.149]
100953341: N-acetyllactosaminide beta-1,3-N-acetylglucosaminyltransferase 2 [K00741; EC 2.4.1.149]
ST3GAL1 (100966471): CMP-N-acetylneuraminate-beta-galactosamide- alpha-2,3-sialyltransferase 1 [K00780; EC 2.4.3.2, 2.4.3.4]
ST3GAL3 (100957493): CMP-N-acetylneuraminate-beta-1,4-galactoside alpha-2,3-sialyltransferase isoform X1 [K00781; EC 2.4.3.6]
CHST1 (100952546): carbohydrate sulfotransferase 1 [K01022; EC 2.8.2.21]
ST3GAL2 (100943456): CMP-N-acetylneuraminate-beta-galactosamide- alpha-2,3-sialyltransferase 2 [K03368; EC 2.4.3.2, 2.4.3.4]
CHST2 (100952088): carbohydrate 6-sulfotransferase 2 [K04745; EC 2.8.2.-]
CHST4 (100941882): carbohydrate 6-sulfotransferase 4 [K04746; EC 2.8.2.-]
B4GALT1 (100962109): beta-1,4-galactosyltransferase 1 [K07966; EC 2.4.1.22, 2.4.1.90, 2.4.1.38, 2.4.1.-]
B4GALT2 (100945323): beta-1,4-galactosyltransferase 2 isoform X1 [K07967; EC 2.4.1.22, 2.4.1.90, 2.4.1.38, 2.4.1.-]
B4GALT3 (100950178): beta-1,4-galactosyltransferase 3 [K07968; EC 2.4.1.90, 2.4.1.38, 2.4.1.-]
B4GALT4 (100965108): beta-1,4-galactosyltransferase 4 isoform X1 [K07969; EC 2.4.1.90, 2.4.1.275, 2.4.1.-]
B3GNT7 (100950482): beta-1,3-N-acetylglucosaminyltransferase 7 [K09664; EC 2.4.1.-]
100965943: carbohydrate 6-sulfotransferase 6 [K09671; EC 2.8.2.-]
